Pathway: Viral life cycle - HIV-1 - Tsukamurella paurometabola
KEGG pathway tpr03250
Organism: Tsukamurella paurometabola (Prokaryotes > Bacteria > Actinomycetota > Tsukamurella)
Projected from a reference pathway through KEGG orthologs, so not all of it need apply to this organism.
Class: Genetic Information Processing > Information processing in viruses

Genes:
  Tpau_0022: Peptidylprolyl isomerase [K03767; EC 5.2.1.8]
